One subsystem of EMBL GEMs Actinocatenispora sera NRRL B 24477, a genome-scale metabolic model of Actinocatenispora sera NRRL B 24477: 10 reactions and 8 genes.
The model file names no subsystems; reactions are grouped by the subsystem or pathway that their identifiers have in BiGG, VMH, KEGG or MetaCyc, so a group may be only a fragment of its pathway.

reaction | equation | compartment | EC | gene rule | PMID
Murein D,D-carboxypeptidase (murein5p3p) (periplasm) | H2O + Two linked disacharide pentapeptide and tripeptide murein units (uncrosslinked, middle of chain) -> D-Alanine + Two linked disacharide tetrapeptide and tripeptide murein units (uncrosslinked, middle of chain) | periplasm | 3.4.16.4 | WP_030446984.1 | -
Murein polymerizing transglycosylase | 2 Undecaprenyl-diphospho-N-acetylmuramoyl-(N-acetylglucosamine)-L-ala-D-glu-meso-2,6-diaminopimeloyl-D-ala-D-ala [cytosol] -> 2 H+ [cytosol] + 2 Undecaprenyl diphosphate [cytosol] + Two linked disacharide pentapeptide murein units (uncrosslinked, middle of chain) [periplasm] | several | - | WP_084131058.1 or WP_084131061.1 or WP_084131544.1 or WP_084132044.1 or WP_084132903.1 or (WP_051801979.1 and WP_084132903.1) | -
Murein crosslinking transpeptidase 1A:(A2pm->D-ala) (periplasm) | Two linked disacharide pentapeptide murein units (uncrosslinked, middle of chain) -> D-Alanine + Two disacharide linked murein units, pentapeptide crosslinked tetrapeptide (A2pm->D-ala) (middle of chain) | periplasm | - | WP_030445366.1 or WP_084131061.1 or WP_084132044.1 or WP_084132903.1 | -
Murein D,D-carboxypeptidase (murein5px4p) (periplasm) | H2O + Two disacharide linked murein units, pentapeptide crosslinked tetrapeptide (A2pm->D-ala) (middle of chain) -> D-Alanine + Two disacharide linked murein units, tetrapeptide corsslinked tetrapeptide (A2pm->D-ala) (middle of chain) | periplasm | 3.4.16.4 | WP_030446984.1 | -
Murein crosslinking transpeptidase 1B:(A2pm->A2pm) (periplasm) | Two linked disacharide pentapeptide murein units (uncrosslinked, middle of chain) -> D-Alanyl-D-alanine + Two disacharide linked murein units, pentapeptide corsslinked tripeptide (A2pm->A2pm) (middle of chain) | periplasm | - | WP_030445366.1 or WP_084131061.1 or WP_084132044.1 or WP_084132903.1 | -
Murein D,D-carboxypeptidase (murein5p5p) (periplasm) | H2O + Two linked disacharide pentapeptide murein units (uncrosslinked, middle of chain) -> D-Alanine + Two linked disacharide pentapeptide and tetrapeptide murein units (uncrosslinked, middle of chain) | periplasm | 3.4.16.4 | WP_030446984.1 | -
Murein D,D-carboxypeptidase (murein5p4p) (periplasm) | H2O + Two linked disacharide pentapeptide and tetrapeptide murein units (uncrosslinked, middle of chain) -> D-Alanine + Two linked disacharide tetrapeptide murein units (uncrosslinked, middle of chain) | periplasm | 3.4.16.4 | WP_030446984.1 | -
Murein polymerizing transglycosylase 2 (three linked units) | Undecaprenyl-diphospho-N-acetylmuramoyl-(N-acetylglucosamine)-L-ala-D-glu-meso-2,6-diaminopimeloyl-D-ala-D-ala [cytosol] + Two linked disacharide pentapeptide murein units (uncrosslinked, middle of chain) [periplasm] -> H+ [cytosol] + Undecaprenyl diphosphate [cytosol] + Three linked disacharide pentapeptide murein units (uncrosslinked, middle of chain) [periplasm] | several | - | WP_084131061.1 or WP_084132044.1 or WP_084132903.1 or (WP_051801979.1 and WP_084132903.1) | -
Murein crosslinking transpeptidase 1A:(A2pm->D-ala) (periplasm) | Three linked disacharide pentapeptide murein units (uncrosslinked, middle of chain) -> 2 D-Alanine + Three disacharide linked murein units (pentapeptide crosslinked tetrapeptide (A2pm->D-ala) tetrapeptide corsslinked tetrapeptide (A2pm->D-ala)) (middle of chain) | periplasm | - | WP_030445366.1 or WP_084131061.1 or WP_084132044.1 or WP_084132903.1 | -
Murein D,D-carboxypeptidase (murein5px4px4p) (periplasm) | H2O + Three disacharide linked murein units (pentapeptide crosslinked tetrapeptide (A2pm->D-ala) tetrapeptide corsslinked tetrapeptide (A2pm->D-ala)) (middle of chain) -> D-Alanine + Three disacharide linked murein units (tetrapeptide crosslinked tetrapeptide (A2pm->D-ala) & tetrapeptide corsslinked tetrapeptide (A2pm->D-ala)) (middle of chain) | periplasm | 3.4.16.4 | WP_030446984.1 | -

Subsystem: Murein Biosynthesis